L-cysteine biosynthesis in Arthrobacter cheniae

Class: Amino-acid biosynthesis. Proteins placed by automatic annotation (unreviewed entries).

Sub-pathway: L-cysteine from L-homocysteine and L-serine
Step 1 of 2: cystathionine beta-synthase (EC 4.2.1.22). Genes: D6T63_00935 (A0A3A5M5Q4)
  L-homocysteine + L-serine = L,L-cystathionine + H2O [RHEA:10112]
